A KEGG organism pathway
Organism: Streptococcus macedonicus (Prokaryotes > Bacteria > Bacilli > Streptococcus)
Derived from the reference map by orthology, which does not show that the pathway is active here.

## Reaction sequence 1 (genes listed for only part of it)
(1) Pyruvate => (R)-2-Methylmalate. Reaction R07399. No gene is listed for this step.
(2) (R)-2-Methylmalate <=> 2-Methylmaleate. (R)-2-Methylmalate <=> 2-Methylmaleate + H2O (R03896, EC 4.2.1.35). Catalysed by 3-isopropylmalate/(R)-2-methylmalate dehydratase large subunit: leuC (SMA_0701); 3-isopropylmalate/(R)-2-methylmalate dehydratase small subunit: leuD (SMA_0702).
(3) 2-Methylmaleate <=> D-erythro-3-Methylmalate. 2-Methylmaleate + H2O <=> D-erythro-3-Methylmalate (R03898, EC 4.2.1.35). Catalysed by 3-isopropylmalate/(R)-2-methylmalate dehydratase large subunit: leuC; 3-isopropylmalate/(R)-2-methylmalate dehydratase small subunit: leuD.
(4) D-erythro-3-Methylmalate <=> 2-Oxobutanoate. 2-Oxobutanoate + CO2 + NADH + H+ <=> D-erythro-3-Methylmalate + NAD+ (R00994, EC 1.1.1.85). Catalysed by 3-isopropylmalate dehydrogenase: leuB (SMA_0699).

## Further reactions
- Pyruvate => (S)-2-Acetolactate. (S)-2-Acetolactate + CO2 <=> 2 Pyruvate (R00226, EC 2.2.1.6). Catalysed by acetolactate synthase I/II/III large subunit: ilvB (SMA_0334), alsS (SMA_0772); acetolactate synthase I/III small subunit: ilvH (SMA_0335).
- (S)-2-Acetolactate => (R)-Acetoin. (S)-2-Acetolactate <=> (R)-Acetoin + CO2 (R02948, EC 4.1.1.5). Catalysed by acetolactate decarboxylase: aldC (SMA_0773).

The pathway described above: C5-Branched dibasic acid metabolism - Streptococcus macedonicus
KEGG pathway smn00660
Class: Metabolism > Carbohydrate metabolism
